Phototransduction - fly - Rhynchophorus ferrugineus (red palm weevil)
KEGG pathway rfg04745
Organism: Rhynchophorus ferrugineus (red palm weevil) (Eukaryotes > Animals > Insects > Coleoptera)
The steps and any description are KEGG's general ones. This genome's genes are matched to them by orthology.
Class: Organismal Systems > Sensory system

Phototransduction is the process that converts the signal of light (photons) into a change of membrane potential in photoreceptor cells. Drosophila visual signaling is initiated with the activation of rhodopsin by light. Rhodopsin is composed of a protein, opsin, covalently linked to a chromophore, 3-hydroxy-11-cis-retinal. Upon absorption of a light photon the chromophore is isomerized from the 11-cis to the all-trans configuration which induces a structural change that activates the opsin. This photoconversion activates heterotrimeric Gq protein via GTP-GDP exchange, releasing the G(alpha)q subunit. G(alpha)q activates PLC, generating InsP3 and DAG from PIP2. DAG may further release polyunsaturated fatty acids (PUFAs) via action of DAG lipase. This reaction leads to the opening of cation-selective channels (trp and trpl genes) and causes the depolarization of the photoreceptor cells. The transduction proteins rhodopsin, G(alpha)q, PLC, PKC, TRP, and TRPL are coordinated by a polymer of INAD scaffold proteins.

## Interactions and regulation (reference wiring, genes placed by orthology)
  Key: -> activation, -| inhibition, => induced expression, =| repressed expression, --- binding, -+- dissociation, ..> indirect effect, -/- lost interaction, ... state change.
  trp/Trpgamma --- 143195633 [INAD]
  143195633 [INAD] --- Cam group (Cam, 143189115 [CALM], 143193636 [CALM], 143201320 [CALM], 143202784 [CALM])
  Cam group --- ninaC
  ninaC --- 143193295 [ACTB_G1] group (143193295 [ACTB_G1], 143194020 [ACTB_G1], 143198225 [ACTB_G1], 143199063 [ACTB_G1])
  norpA/Plc21C --- 143195633 [INAD]
  143198363 [PRKCA] --- 143195633 [INAD]
  Galphaq/Ggamma30A -> norpA/Plc21C
  norpA/Plc21C -> Diacylglycerol; D-myo-Inositol 1,4,5-trisphosphate
  Diacylglycerol -> 143198363 [PRKCA]
  143198363 [PRKCA] -> trp/Trpgamma (phosphorylation)
  D-myo-Inositol 1,4,5-trisphosphate -> Itpr
  Arachidonate -> trp/Trpgamma
  Calcium cation -> 143198363 [PRKCA]
  Calcium cation --- Cam group
  Calcium cation ..> trp/Trpgamma

## Genes
  Gprk1 (143195485): beta-adrenergic-receptor kinase [K00910; EC 2.7.11.15]
  143189115: calmodulin-like isoform X1 [K02183]
  Cam (143190562): (RefSeq) calmodulin [K02183]
  143193636: uncharacterized protein LOC143193636 [K02183]
  143201320: neo-calmodulin-like [K02183]
  143202784: uncharacterized protein LOC143202784 isoform X1 [K02183]
  143198363: protein kinase C, brain isozyme-like [K02677; EC 2.7.11.13]
  CaMKII (143198786): calcium/calmodulin-dependent protein kinase (CaM kinase) II [K04515; EC 2.7.11.17]
  Ggamma30A (143206551): guanine nucleotide-binding protein G(I)/G(S)/G(O) subunit gamma-13 [K04547]
  Galphaq (143196513): guanine nucleotide-binding protein G(q) subunit alpha [K04634]
  Itpr (143197024): inositol 1,4,5-triphosphate receptor type 1 [K04958]
  trp (143193200): transient receptor potential cation channel subfamily C member 4 [K04967]
  Trpgamma (143204522): transient receptor potential cation channel subfamily C member 4 [K04967]
  143193295: actin, cytoplasmic [K05692]
  143194020: actin-5C [K05692]
  143198225: actin, muscle [K05692]
  143199063: actin, muscle-like [K05692]
  norpA (143193393): (RefSeq) no receptor potential A isoform X1 [K05858; EC 3.1.4.11]
  Plc21C (143204572): (RefSeq) phospholipase C at 21C isoform X1 [K05858; EC 3.1.4.11]
  ninaC (143202993): (RefSeq) STKc_myosinIII_N_like and MYSc_Myo21 domain-containing protein ninaC isoform X1 [K08834; EC 2.7.11.1]
  143195633: inactivation no afterpotential D protein [K13804]
  143190892: sn1-specific diacylglycerol lipase [K13806; EC 3.1.1.116]
  inaE (143193713): sn1-specific diacylglycerol lipase [K13806; EC 3.1.1.116]
  rdgC (143204802): serine/threonine-protein phosphatase with EF-hands [K13807; EC 3.1.3.16]
